Thiamine metabolism in Brevibacterium massiliense 5401308
Subsystem of AGORA2 Brevibacterium massiliense 5401308, a genome-scale metabolic model of Brevibacterium massiliense 5401308, version 2.01. It holds 10 reactions and 13 genes.

- Glycine + O2 -> Hydrogen peroxide + Iminoglycine in the cytosol. Glycine oxidase (EC 1.4.3.19), encoded by 1176165.3.816.peg.
- 1-deoxy-D-xylulose 5-phosphate + Iminoglycine + Thiocarboxy-[ThiS protein] <-> 2-[(2R,5Z)-2-Carboxy-4-methylthiazol-5(2H)-ylidene]ethyl phosphate + 2 Water + proton + [ThiS protein] in the cytosol. Thiazole synthase, encoded by 1176165.3.818.peg.
- ATP + L-cysteine + 1-deoxy-D-xylulose 5-phosphate + L-tyrosine -> 4-Hydroxy-benzyl alcohol + 4-Methyl-5-(2-phosphoethyl)-thiazole + L-alanine + AMP + Carbon dioxide + Water + proton + Diphosphate in the cytosol. thiazole phosphate synthesis, encoded by 1176165.3.peg.818.
- 2-Methyl-4-amino-5-hydroxymethylpyrimidine diphosphate + 4-Methyl-5-(2-phosphoethyl)-thiazole + proton -> Diphosphate + Thiamin monophosphate in the cytosol. thiamine-phosphate diphosphorylase (EC 2.5.1.3), encoded by 1176165.3.peg.2045.
- ATP + Thiamin monophosphate -> ADP + Thiamine diphosphate in the cytosol. thiamine-phosphate kinase (EC 2.7.4.16), encoded by g.25151.CDS.182.
- 2-Methyl-4-amino-5-hydroxymethylpyrimidine diphosphate + 4-Methyl-5-[2-(phosphonooxy)ethyl]-1,3-thiazole-2-carboxylate + 2 proton <-> Carbon dioxide + Diphosphate + Thiamin monophosphate in the cytosol. Thiamine-phosphate diphosphorylase, encoded by 1176165.3.2045_5.peg.
- Water + Thiamin -> 4-Amino-5-hydroxymethyl-2-methylpyrimidine + 4-Methyl-5-(2-hydroxyethyl)-thiazole + proton in the cytosol. thiaminase (EC 3.5.99.2), encoded by (g.25151.CDS.1683 or g.25151.CDS.2021) or g.25151.CDS.556.
- 4-Amino-5-hydroxymethyl-2-methylpyrimidine + ATP -> 4-Amino-2-methyl-5-phosphomethylpyrimidine + ADP + proton in the cytosol. hydroxymethylpyrimidine kinase (ATP) (EC 2.7.1.49), encoded by 1176165.3.peg.1035 or 1176165.3.peg.2044.
- 4-Amino-2-methyl-5-phosphomethylpyrimidine + ATP -> 2-Methyl-4-amino-5-hydroxymethylpyrimidine diphosphate + ADP in the cytosol. phosphomethylpyrimidine kinase (EC 2.7.4.7), encoded by 1176165.3.2044_18.peg.
- 4-Methyl-5-(2-hydroxyethyl)-thiazole + ATP -> 4-Methyl-5-(2-phosphoethyl)-thiazole + ADP + proton in the cytosol. hydroxyethylthiazole kinase (EC 2.7.1.50), encoded by g.25151.CDS.2068.